A KEGG organism pathway
Organism: Petrotoga mobilis (Prokaryotes > Bacteria > Thermotogota > Petrotoga)
Projected from a reference pathway through KEGG orthologs, so not all of it need apply to this organism.

## Reaction sequence 1 (genes listed for only part of it)
(1) Pyruvate => (R)-2-Methylmalate. Reaction R07399. No gene is listed for this step.
(2) (R)-2-Methylmalate <=> 2-Methylmaleate. (R)-2-Methylmalate <=> 2-Methylmaleate + H2O (R03896, EC 4.2.1.35). Catalysed by 3-isopropylmalate/(R)-2-methylmalate dehydratase large subunit: Pmob_1588, Pmob_1704; 3-isopropylmalate/(R)-2-methylmalate dehydratase small subunit: Pmob_1587, Pmob_1705.
(3) 2-Methylmaleate <=> D-erythro-3-Methylmalate. 2-Methylmaleate + H2O <=> D-erythro-3-Methylmalate (R03898, EC 4.2.1.35). Catalysed by 3-isopropylmalate/(R)-2-methylmalate dehydratase large subunit: Pmob_1588, Pmob_1704; 3-isopropylmalate/(R)-2-methylmalate dehydratase small subunit: Pmob_1587, Pmob_1705.
(4) D-erythro-3-Methylmalate <=> 2-Oxobutanoate. 2-Oxobutanoate + CO2 + NADH + H+ <=> D-erythro-3-Methylmalate + NAD+ (R00994, EC 1.1.1.85). Catalysed by 3-isopropylmalate dehydrogenase: Pmob_1586.

## Further reactions
Pyruvate => (S)-2-Acetolactate. (S)-2-Acetolactate + CO2 <=> 2 Pyruvate (R00226, EC 2.2.1.6). Catalysed by acetolactate synthase I/II/III large subunit: Pmob_1592; acetolactate synthase I/III small subunit: Pmob_1591.

The pathway described above: C5-Branched dibasic acid metabolism - Petrotoga mobilis
KEGG pathway pmo00660
Class: Metabolism > Carbohydrate metabolism
